A KEGG organism pathway
Organism: Daucus carota (carrot) (Eukaryotes > Plants > Eudicots > Parsley family)
Derived from the reference map by orthology, which does not show that the pathway is active here.

Reaction sequence 1 (genes listed for only part of it):
1) UDP-N-acetyl-alpha-D-glucosamine => UDP-3-O-(3-hydroxytetradecanoyl)-N-acetylglucosamine. (3R)-3-Hydroxytetradecanoyl-[acyl-carrier protein] + UDP-N-acetyl-alpha-D-glucosamine <=> Acyl-carrier protein + UDP-3-O-(3-hydroxytetradecanoyl)-N-acetylglucosamine (R04567, EC 2.3.1.129). Catalysed by UDP-N-acetylglucosamine acyltransferase: 108213033.
2) UDP-3-O-(3-hydroxytetradecanoyl)-N-acetylglucosamine => UDP-3-O-(3-hydroxytetradecanoyl)-D-glucosamine. UDP-3-O-(3-hydroxytetradecanoyl)-N-acetylglucosamine + H2O <=> UDP-3-O-(3-hydroxytetradecanoyl)-D-glucosamine + Acetate (R04587, EC 3.5.1.108). Catalysed by UDP-3-O-[3-hydroxymyristoyl] N-acetylglucosamine deacetylase: 108206574.
3) UDP-3-O-(3-hydroxytetradecanoyl)-D-glucosamine => UDP-2,3-bis(3-hydroxytetradecanoyl)glucosamine. UDP-3-O-(3-hydroxytetradecanoyl)-D-glucosamine + (3R)-3-Hydroxytetradecanoyl-[acyl-carrier protein] <=> UDP-2,3-bis(3-hydroxytetradecanoyl)glucosamine + Acyl-carrier protein (R04550, EC 2.3.1.191). Catalysed by UDP-3-O-[3-hydroxymyristoyl] glucosamine N-acyltransferase: 108214840.
4) UDP-2,3-bis(3-hydroxytetradecanoyl)glucosamine => Lipid X. Reaction R04549. No gene is listed for this step.
5) UDP-2,3-bis(3-hydroxytetradecanoyl)glucosamine + Lipid X => Lipid A disaccharide. UDP-2,3-bis(3-hydroxytetradecanoyl)glucosamine + Lipid X <=> UDP + Lipid A disaccharide (R04606, EC 2.4.1.182). Catalysed by lipid-A-disaccharide synthase: 108227557.
6) Lipid A disaccharide => 2,3,2'3'-Tetrakis(3-hydroxytetradecanoyl)-D-glucosaminyl-1,6-beta-D-glucosamine 1,4'-bisphosphate. ATP + Lipid A disaccharide <=> ADP + 2,3,2'3'-Tetrakis(3-hydroxytetradecanoyl)-D-glucosaminyl-1,6-beta-D-glucosamine 1,4'-bisphosphate (R04657, EC 2.7.1.130). Catalysed by tetraacyldisaccharide 4'-kinase: 108215660.
7) 2,3,2'3'-Tetrakis(3-hydroxytetradecanoyl)-D-glucosaminyl-1,6-beta-D-glucosamine 1,4'-bisphosphate => 3-Deoxy-D-manno-octulosonyl-lipid IV(A). 2,3,2'3'-Tetrakis(3-hydroxytetradecanoyl)-D-glucosaminyl-1,6-beta-D-glucosamine 1,4'-bisphosphate + CMP-3-deoxy-D-manno-octulosonate <=> 3-Deoxy-D-manno-octulosonyl-lipid IV(A) + CMP (R04658, EC 2.4.99.12). Catalysed by 3-deoxy-D-manno-octulosonic-acid transferase: 108215596.
8) 3-Deoxy-D-manno-octulosonyl-lipid IV(A) => KDO2-lipid IVA. 3-Deoxy-D-manno-octulosonyl-lipid IV(A) + CMP-3-deoxy-D-manno-octulosonate <=> KDO2-lipid IVA + CMP (R05074, EC 2.4.99.13). Catalysed by 3-deoxy-D-manno-octulosonic-acid transferase: 108215596.
9) KDO2-lipid IVA => Lauroyl-KDO2-lipid IV(A). Reaction R05146. No gene is listed for this step.
10) Lauroyl-KDO2-lipid IV(A) => KDO2-lipid A. Reaction R05075. No gene is listed for this step.

Further reactions:
* 3-Deoxy-D-manno-octulosonyl-lipid IV(A) + CMP-3-deoxy-D-manno-octulosonate <=> Di[3-deoxy-D-manno-octulosonyl]-lipid IV(A) + CMP (R06285, EC 2.4.99.13). Catalysed by 3-deoxy-D-manno-octulosonic-acid transferase: 108215596.

Name of this pathway: Lipopolysaccharide biosynthesis - Daucus carota (carrot)
KEGG pathway dcr00540
Class: Metabolism > Glycan biosynthesis and metabolism
